Prednisolone acetate MOA Action Pathway (SMP0126246)

Organism: Homo sapiens
Category: Drug Action

Reactions among these elements:
1. Arachidonic acid + 2 Oxygen => Prostaglandin G2; catalysed by Prostaglandin G/H synthase 1 (PTGS1), Prostaglandin G/H synthase 2 (PTGS2)
2. Prostaglandin G2 => Prostaglandin H2 + Water; catalysed by Prostaglandin G/H synthase 1 (PTGS1), Prostaglandin G/H synthase 2 (PTGS2)
3. Prostaglandin H2 => Prostaglandin F2a; catalysed by Aldo-keto reductase family 1 member C3 (AKR1C3)
4. Prostaglandin H2 => Thromboxane A2; catalysed by Thromboxane-A synthase  (TBXAS1)
5. Prostaglandin H2 => Prostaglandin I2; catalysed by Prostacyclin synthase (PTGIS)
6. Prostaglandin H2 => Prostaglandin E2; catalysed by Prostaglandin E synthase (PTGES)
7. Prostaglandin E2 + NADPH => Prostaglandin F2a + NADP; catalysed by Carbonyl reductase [NADPH] 1 (CBR1)
8. Prostaglandin H2 => Prostaglandin D2; catalysed by Prostaglandin-H2 D-isomerase (PTGDS)
9. Prostaglandin D2 + NADPH => 11-Epi-PGF2a + NADP; catalysed by Aldo-keto reductase family 1 member C3 (AKR1C3)
10. Arachidonic acid => Prostaglandin G2; catalysed by Prostaglandin G/H synthase 1 (PTGS1), Prostaglandin G/H synthase 2 (PTGS2)
11. Arachidonic acid => Prostaglandin H2; catalysed by Prostaglandin G/H synthase 1 (PTGS1), Prostaglandin G/H synthase 2 (PTGS2)

Proteins:
Glucocorticoid receptor (NR3C1, P04150); Transcription factor AP-1 (JUN, P05412); Prostaglandin G/H synthase 2 (PTGS2, P35354); Annexin A1 (ANXA1, P04083); Cytosolic phospholipase A2 (PLA2G4A, P47712); ATP-binding cassette sub-family A member 1 (ABCA1, O95477); Solute carrier organic anion transporter family member 1B1 (SLCO1B1, Q9Y6L6); Prostaglandin G/H synthase 1 (PTGS1, P23219); Thromboxane-A synthase (TBXAS1, P24557); Prostacyclin synthase (PTGIS, Q16647); Prostaglandin E synthase (PTGES, O14684); Prostaglandin-H2 D-isomerase (PTGDS, P41222); Aldo-keto reductase family 1 member C3 (AKR1C3, P42330); Carbonyl reductase [NADPH] 1 (CBR1, P16152); Liver carboxylesterase 1 (CES1, P23141); Corticosteroid 11-beta-dehydrogenase isozyme 1 (HSD11B1, P28845); Heat shock protein HSP 90-alpha (HSP90AA1, P07900); Heat shock 70 kDa protein 1A/1B (HSPA1A, P08107); Peptidyl-prolyl cis-trans isomerase FKBP4 (FKBP4, Q02790); Phospholipase A2 (PLA2G1B, P04054)

Genes in the diagram:
NFKB1

Compounds and other labels in the diagram:
11-Epi-PGF2a; Acceptor; Activation; Arachidonic acid; Calcium; Glutathione; Inhibition; Linoleic acid; Liver; LysoPC(18:0/0:0); NADP; NADPH; Oxygen; PC(18:0/20:4(5Z,8Z,11Z,14Z)); Prednisolone; Prednisone; Promoter; Prostaglandin D2; Prostaglandin E2; Prostaglandin F2a; Prostaglandin G2; Prostaglandin H2; Prostaglandin I2; Protein; Reduced acceptor; Thromboxane A2; Water

Description:
Prednisolone acetate, a corticosteroid is administered orally and ophthalmically. It is converted to active metabolite, prednisolone by hydrolysis which can be reversibly converted to prednisone in the liver. Its absorption kinetics are not significantly different from a comparable dose of prednisolone.

References:
PMID 1874907, PMID 30521230, PMID 23018468, PMID 29126136, PMID 2512924, PMID 1907252, PMID 1734857, PMID 8181472, PMID 8473346, PMID 1380156, PMID 1714723, PMID 1730669, PMID 7925341, PMID 8185632, PMID 11281454, PMID 11780052, PMID 9305847, PMID 10377395, PMID 10760517, PMID 1902577